# ORUFI03G16290 targets

Organism: Oryza rufipogon
Source: PlantRegMap
Method: promoter scan with the factor's binding motif, no further support

Genes with the motif in their promoter (631):
EPlORUG00000000066, EPlORUG00000000084, EPlORUG00000000091, EPlORUG00000000168, EPlORUG00000000205, EPlORUG00000000319, EPlORUG00000000324, EPlORUG00000000429, EPlORUG00000000461, EPlORUG00000000481, EPlORUG00000000510, EPlORUG00000000580, EPlORUG00000000600, EPlORUG00000000652, EPlORUG00000000752, EPlORUG00000000757, EPlORUG00000000773, EPlORUG00000000778, EPlORUG00000000799, EPlORUG00000000812, EPlORUG00000000929, EPlORUG00000000930, EPlORUG00000000953, EPlORUG00000000961, EPlORUG00000000963,
EPlORUG00000000964, EPlORUG00000001024, EPlORUG00000001093, EPlORUG00000001201, EPlORUG00000001732, EPlORUG00000001855, EPlORUG00000001861, EPlORUG00000001901, EPlORUG00000001903, EPlORUG00000001904, EPlORUG00000001906, EPlORUG00000001907, EPlORUG00000001913, EPlORUG00000001916, EPlORUG00000001918, EPlORUG00000001921, EPlORUG00000001922, EPlORUG00000001925, EPlORUG00000002615, EPlORUG00000002651, EPlORUG00000002678, EPlORUG00000002721, EPlORUG00000002792, EPlORUG00000002832, EPlORUG00000002845,
EPlORUG00000003103, EPlORUG00000003119, EPlORUG00000003181, ORUFI01G00150, ORUFI01G00430, ORUFI01G00540, ORUFI01G01530, ORUFI01G01600, ORUFI01G01710, ORUFI01G02450, ORUFI01G03010, ORUFI01G03470, ORUFI01G04560, ORUFI01G05300, ORUFI01G06940, ORUFI01G07620, ORUFI01G07640, ORUFI01G07790, ORUFI01G07930, ORUFI01G07940, ORUFI01G07980, ORUFI01G08060, ORUFI01G08250, ORUFI01G08780, ORUFI01G09900,
ORUFI01G10310, ORUFI01G11040, ORUFI01G11280, ORUFI01G11650, ORUFI01G13050, ORUFI01G14670, ORUFI01G15370, ORUFI01G15650, ORUFI01G16080, ORUFI01G16150, ORUFI01G16450, ORUFI01G16640, ORUFI01G19730, ORUFI01G20080, ORUFI01G20350, ORUFI01G20780, ORUFI01G21980, ORUFI01G22640, ORUFI01G23090, ORUFI01G23190, ORUFI01G23330, ORUFI01G24870, ORUFI01G26410, ORUFI01G26490, ORUFI01G27890,
ORUFI01G28120, ORUFI01G28900, ORUFI01G29390, ORUFI01G30230, ORUFI01G30540, ORUFI01G31040, ORUFI01G31110, ORUFI01G31440, ORUFI01G31480, ORUFI01G31890, ORUFI01G31930, ORUFI01G32770, ORUFI01G34650, ORUFI01G34830, ORUFI01G35310, ORUFI01G35660, ORUFI01G35880, ORUFI01G35940, ORUFI01G36340, ORUFI01G36430, ORUFI01G36630, ORUFI01G37550, ORUFI01G38510, ORUFI01G40600, ORUFI01G41190,
ORUFI01G41930, ORUFI01G42330, ORUFI01G43970, ORUFI01G44060, ORUFI01G44340, ORUFI01G46020, ORUFI01G46370, ORUFI01G46980, ORUFI01G47370, ORUFI01G47530, ORUFI01G48010, ORUFI01G48910, ORUFI02G00570, ORUFI02G01490, ORUFI02G02370, ORUFI02G02380, ORUFI02G02570, ORUFI02G02800, ORUFI02G02890, ORUFI02G03240, ORUFI02G04140, ORUFI02G04430, ORUFI02G04490, ORUFI02G05050, ORUFI02G05340,
ORUFI02G05410, ORUFI02G06440, ORUFI02G06960, ORUFI02G07400, ORUFI02G07910, ORUFI02G08080, ORUFI02G08450, ORUFI02G08520, ORUFI02G08660, ORUFI02G09870, ORUFI02G10120, ORUFI02G10970, ORUFI02G11180, ORUFI02G12470, ORUFI02G14490, ORUFI02G14600, ORUFI02G14870, ORUFI02G17210, ORUFI02G17850, ORUFI02G19480, ORUFI02G20700, ORUFI02G21140, ORUFI02G21190, ORUFI02G22270, ORUFI02G22950,
ORUFI02G23030, ORUFI02G23250, ORUFI02G24030, ORUFI02G24160, ORUFI02G24590, ORUFI02G24790, ORUFI02G25740, ORUFI02G26540, ORUFI02G27190, ORUFI02G27340, ORUFI02G27450, ORUFI02G28010, ORUFI02G29940, ORUFI02G30880, ORUFI02G32170, ORUFI02G32410, ORUFI02G34910, ORUFI02G35190, ORUFI02G35510, ORUFI02G35740, ORUFI02G35890, ORUFI02G36250, ORUFI02G36300, ORUFI02G36310, ORUFI02G37210,
ORUFI02G38620, ORUFI02G39790, ORUFI03G00340, ORUFI03G00450, ORUFI03G00730, ORUFI03G00860, ORUFI03G01250, ORUFI03G04300, ORUFI03G04650, ORUFI03G05930, ORUFI03G06200, ORUFI03G06330, ORUFI03G06860, ORUFI03G07820, ORUFI03G08550, ORUFI03G08620, ORUFI03G09520, ORUFI03G10120, ORUFI03G12420, ORUFI03G12620, ORUFI03G13570, ORUFI03G13860, ORUFI03G14040, ORUFI03G18790, ORUFI03G19790,
ORUFI03G20760, ORUFI03G20940, ORUFI03G21880, ORUFI03G22090, ORUFI03G22240, ORUFI03G22660, ORUFI03G23180, ORUFI03G23230, ORUFI03G24830, ORUFI03G25040, ORUFI03G27100, ORUFI03G27340, ORUFI03G27590, ORUFI03G28730, ORUFI03G30070, ORUFI03G31160, ORUFI03G31300, ORUFI03G31390, ORUFI03G33030, ORUFI03G34430, ORUFI03G35680, ORUFI03G36850, ORUFI03G40180, ORUFI03G40650, ORUFI03G40690,
ORUFI03G40730, ORUFI03G41300, ORUFI03G41420, ORUFI03G42040, ORUFI03G42160, ORUFI03G42540, ORUFI04G02010, ORUFI04G02280, ORUFI04G02360, ORUFI04G02630, ORUFI04G02780, ORUFI04G03110, ORUFI04G03140, ORUFI04G03410, ORUFI04G03660, ORUFI04G05890, ORUFI04G06050, ORUFI04G06110, ORUFI04G06180, ORUFI04G10200, ORUFI04G10490, ORUFI04G11160, ORUFI04G11590, ORUFI04G12340, ORUFI04G12610,
ORUFI04G12760, ORUFI04G13300, ORUFI04G14100, ORUFI04G14690, ORUFI04G14760, ORUFI04G15390, ORUFI04G17280, ORUFI04G17380, ORUFI04G17690, ORUFI04G19160, ORUFI04G20420, ORUFI04G20800, ORUFI04G20890, ORUFI04G21210, ORUFI04G21800, ORUFI04G22990, ORUFI04G23350, ORUFI04G24050, ORUFI04G24690, ORUFI04G25450, ORUFI04G27940, ORUFI04G28760, ORUFI04G28970, ORUFI04G29190, ORUFI04G29340,
ORUFI04G29460, ORUFI04G29470, ORUFI04G29640, ORUFI04G30020, ORUFI04G30540, ORUFI04G30700, ORUFI04G30740, ORUFI04G30750, ORUFI04G31810, ORUFI04G31880, ORUFI05G00260, ORUFI05G01150, ORUFI05G01380, ORUFI05G02450, ORUFI05G02870, ORUFI05G03630, ORUFI05G04410, ORUFI05G05610, ORUFI05G05690, ORUFI05G06860, ORUFI05G07100, ORUFI05G08860, ORUFI05G09220, ORUFI05G10170, ORUFI05G10560,
ORUFI05G10580, ORUFI05G13000, ORUFI05G13410, ORUFI05G13650, ORUFI05G14340, ORUFI05G14910, ORUFI05G14950, ORUFI05G15470, ORUFI05G15810, ORUFI05G17740, ORUFI05G17760, ORUFI05G17910, ORUFI05G18180, ORUFI05G19130, ORUFI05G19530, ORUFI05G19730, ORUFI05G19770, ORUFI05G20050, ORUFI05G20450, ORUFI05G21650, ORUFI05G22700, ORUFI05G23480, ORUFI05G23970, ORUFI05G24300, ORUFI05G24530,
ORUFI05G24540, ORUFI05G25540, ORUFI05G25790, ORUFI05G27350, ORUFI05G27570, ORUFI05G27580, ORUFI05G28030, ORUFI05G28840, ORUFI05G28870, ORUFI05G29310, ORUFI05G29610, ORUFI06G00500, ORUFI06G02300, ORUFI06G02410, ORUFI06G02670, ORUFI06G03080, ORUFI06G03530, ORUFI06G03540, ORUFI06G04260, ORUFI06G05080, ORUFI06G06510, ORUFI06G06660, ORUFI06G06850, ORUFI06G07520, ORUFI06G09380,
ORUFI06G09530, ORUFI06G11970, ORUFI06G12530, ORUFI06G13080, ORUFI06G14770, ORUFI06G15660, ORUFI06G16950, ORUFI06G17350, ORUFI06G18350, ORUFI06G20130, ORUFI06G21030, ORUFI06G21940, ORUFI06G22400, ORUFI06G22410, ORUFI06G22840, ORUFI06G24400, ORUFI06G25080, ORUFI06G25600, ORUFI06G26110, ORUFI06G26730, ORUFI06G27190, ORUFI06G29360, ORUFI06G29740, ORUFI07G00290, ORUFI07G00540,
ORUFI07G00930, ORUFI07G02750, ORUFI07G02990, ORUFI07G03100, ORUFI07G03120, ORUFI07G03650, ORUFI07G03970, ORUFI07G04150, ORUFI07G05090, ORUFI07G05480, ORUFI07G06010, ORUFI07G06080, ORUFI07G06380, ORUFI07G06500, ORUFI07G07420, ORUFI07G07980, ORUFI07G08130, ORUFI07G10010, ORUFI07G10480, ORUFI07G11130, ORUFI07G11170, ORUFI07G11830, ORUFI07G12440, ORUFI07G12780, ORUFI07G13260,
ORUFI07G13450, ORUFI07G14700, ORUFI07G15770, ORUFI07G16110, ORUFI07G16330, ORUFI07G17050, ORUFI07G20240, ORUFI07G20280, ORUFI07G20290, ORUFI07G20420, ORUFI07G22680, ORUFI07G23500, ORUFI07G24420, ORUFI07G24760, ORUFI07G24770, ORUFI07G25370, ORUFI07G25470, ORUFI07G25930, ORUFI07G26650, ORUFI07G26820, ORUFI07G27030, ORUFI07G27060, ORUFI07G27220, ORUFI08G00170, ORUFI08G01700,
ORUFI08G02870, ORUFI08G03100, ORUFI08G03260, ORUFI08G04000, ORUFI08G04190, ORUFI08G04950, ORUFI08G06070, ORUFI08G06570, ORUFI08G06640, ORUFI08G07220, ORUFI08G07270, ORUFI08G07280, ORUFI08G07350, ORUFI08G07980, ORUFI08G07990, ORUFI08G10810, ORUFI08G12270, ORUFI08G12900, ORUFI08G14340, ORUFI08G14800, ORUFI08G15520, ORUFI08G16390, ORUFI08G16920, ORUFI08G17020, ORUFI08G17170,
ORUFI08G18410, ORUFI08G19110, ORUFI08G20800, ORUFI08G20810, ORUFI08G20860, ORUFI08G21480, ORUFI08G22720, ORUFI08G22950, ORUFI08G23560, ORUFI08G23570, ORUFI08G24930, ORUFI08G26110, ORUFI09G02090, ORUFI09G02340, ORUFI09G02560, ORUFI09G03640, ORUFI09G03820, ORUFI09G07080, ORUFI09G07130, ORUFI09G07450, ORUFI09G07840, ORUFI09G08660, ORUFI09G09110, ORUFI09G10720, ORUFI09G11650,
ORUFI09G12100, ORUFI09G12150, ORUFI09G12680, ORUFI09G13490, ORUFI09G13500, ORUFI09G14070, ORUFI09G15790, ORUFI09G15970, ORUFI09G16370, ORUFI09G16620, ORUFI09G17380, ORUFI09G17710, ORUFI09G17720, ORUFI09G18010, ORUFI09G18050, ORUFI09G18680, ORUFI09G19130, ORUFI09G19740, ORUFI09G20300, ORUFI09G20540, ORUFI09G20830, ORUFI09G21370, ORUFI09G22160, ORUFI10G00030, ORUFI10G01090,
ORUFI10G01190, ORUFI10G01560, ORUFI10G02180, ORUFI10G02820, ORUFI10G03230, ORUFI10G05050, ORUFI10G05060, ORUFI10G05570, ORUFI10G06010, ORUFI10G06600, ORUFI10G06910, ORUFI10G07160, ORUFI10G07970, ORUFI10G08210, ORUFI10G08600, ORUFI10G09100, ORUFI10G09490, ORUFI10G09730, ORUFI10G10490, ORUFI10G10640, ORUFI10G10970, ORUFI10G11850, ORUFI10G13180, ORUFI10G13650, ORUFI10G13900,
ORUFI10G13930, ORUFI10G16330, ORUFI10G17400, ORUFI10G17410, ORUFI10G17570, ORUFI10G19230, ORUFI10G19690, ORUFI10G20770, ORUFI10G20800, ORUFI11G00360, ORUFI11G03780, ORUFI11G06460, ORUFI11G06610, ORUFI11G06780, ORUFI11G06870, ORUFI11G08330, ORUFI11G08860, ORUFI11G09150, ORUFI11G09160, ORUFI11G09250, ORUFI11G09680, ORUFI11G10100, ORUFI11G11120, ORUFI11G11220, ORUFI11G11710,
ORUFI11G11960, ORUFI11G13060, ORUFI11G13280, ORUFI11G13780, ORUFI11G14150, ORUFI11G14870, ORUFI11G14900, ORUFI11G17150, ORUFI11G17160, ORUFI11G17280, ORUFI11G17470, ORUFI11G17800, ORUFI11G18470, ORUFI11G18610, ORUFI11G18700, ORUFI11G19930, ORUFI11G21040, ORUFI11G21080, ORUFI11G23020, ORUFI11G24650, ORUFI11G25210, ORUFI12G00330, ORUFI12G00450, ORUFI12G00460, ORUFI12G00930,
ORUFI12G01720, ORUFI12G02110, ORUFI12G04100, ORUFI12G05280, ORUFI12G05860, ORUFI12G06370, ORUFI12G06970, ORUFI12G08260, ORUFI12G08360, ORUFI12G09080, ORUFI12G09440, ORUFI12G09850, ORUFI12G10050, ORUFI12G10690, ORUFI12G11440, ORUFI12G11860, ORUFI12G12520, ORUFI12G13200, ORUFI12G13560, ORUFI12G13740, ORUFI12G14050, ORUFI12G15580, ORUFI12G17210, ORUFI12G17880, ORUFI12G18080,
ORUFI12G18660, ORUFI12G19180, ORUFI12G19520, ORUFI12G19840, ORUFI12G21650, ORUFI12G21740
